Organism: Arabidopsis thaliana
Source: MapMan bin assignment (PLAZA 5.0)

N-acetylglutamate synthase (2):
- NAGS2 (N-acetyl-l-glutamate synthase 2)
- NAGS1 (N-acetyl-l-glutamate synthase 1)

N-acetylglutamate kinase (1):
- NAGK (N-acetyl-l-glutamate kinase)

N-acetylglutamate-5-phosphate reductase (1):
- AT2G19940 (Putative N-acetyl-gamma-glutamyl-phosphate reductase)

N2-acetylornithine aminotransferase (1):
WIN1

Acetyltransferase (1):
- AT2G37500 (arginine biosynthesis protein ArgJ family)

N2-acetylornithine deacetylase (1):
- AT4G17830 (Peptidase M20/M25/M40 family protein)

MapMan bin: Amino acid metabolism > biosynthesis > glutamate family > glutamate-derived amino acids > ornithine
Identifier: 4.1.1.1.1
Parent bin: Amino acid metabolism > biosynthesis > glutamate family > glutamate-derived amino acids
Child terms with annotated genes: Amino acid metabolism > biosynthesis > glutamate family > glutamate-derived amino acids > ornithine > N-acetylglutamate synthase (2); Amino acid metabolism > biosynthesis > glutamate family > glutamate-derived amino acids > ornithine > N-acetylglutamate kinase (1); Amino acid metabolism > biosynthesis > glutamate family > glutamate-derived amino acids > ornithine > N-acetylglutamate-5-phosphate reductase (1); Amino acid metabolism > biosynthesis > glutamate family > glutamate-derived amino acids > ornithine > N2-acetylornithine aminotransferase (1); Amino acid metabolism > biosynthesis > glutamate family > glutamate-derived amino acids > ornithine > N2-acetylornithine:glutamate acetyltransferase (1); Amino acid metabolism > biosynthesis > glutamate family > glutamate-derived amino acids > ornithine > N2-acetylornithine deacetylase (1)
